# Protein modification > phosphorylation > CAMK protein kinase superfamily > SNF1-related SnRK1 kinase complex > catalytic subunit alpha

Organism: Panicum hallii
Source: MapMan bin assignment (PLAZA 5.0)

Genes assigned to this bin (3):
- Pahal.3G203400
- Pahal.5G172600
- Pahal.9G504100

Identifier: 18.4.5.1.1
Parent bin: Protein modification > phosphorylation > CAMK protein kinase superfamily > SNF1-related SnRK1 kinase complex
